Organism: Cucumis sativus L.
Source: MapMan bin assignment (PLAZA 5.0)

Component RAD3/XPD (1):
CsaV3_7G028200

Component SSL1 (1):
CsaV3_5G005370

Component SSL2/XPB (1):
CsaV3_5G002620

Component TFB1 (1):
CsaV3_4G027560

Component TFB2 (1):
CsaV3_6G050060

Component TFB4 (1):
CsaV3_2G009350

Component TFB5 (1):
CsaV3_3G003270

MapMan bin: RNA biosynthesis > RNA polymerase II-dependent transcription > transcription initiation > TFIIh basal transcription factor complex > core module
Identifier: 15.3.3.5.1
Parent bin: RNA biosynthesis > RNA polymerase II-dependent transcription > transcription initiation > TFIIh basal transcription factor complex
Child terms with annotated genes: RNA biosynthesis > RNA polymerase II-dependent transcription > transcription initiation > TFIIh basal transcription factor complex > core module > component RAD3/XPD (1); RNA biosynthesis > RNA polymerase II-dependent transcription > transcription initiation > TFIIh basal transcription factor complex > core module > component SSL1 (1); RNA biosynthesis > RNA polymerase II-dependent transcription > transcription initiation > TFIIh basal transcription factor complex > core module > component SSL2/XPB (1); RNA biosynthesis > RNA polymerase II-dependent transcription > transcription initiation > TFIIh basal transcription factor complex > core module > component TFB1 (1); RNA biosynthesis > RNA polymerase II-dependent transcription > transcription initiation > TFIIh basal transcription factor complex > core module > component TFB2 (1); RNA biosynthesis > RNA polymerase II-dependent transcription > transcription initiation > TFIIh basal transcription factor complex > core module > component TFB4 (1); RNA biosynthesis > RNA polymerase II-dependent transcription > transcription initiation > TFIIh basal transcription factor complex > core module > component TFB5 (1)
